Cell cycle organisation > mitosis and meiosis > sister chromatid separation > cohesin regulator complex
Capsicum annuum, MapMan bin assignment (PLAZA 5.0)

Identifier: 13.3.4.1
Parent bin: Cell cycle organisation > mitosis and meiosis > sister chromatid separation
Child terms with annotated genes: Cell cycle organisation > mitosis and meiosis > sister chromatid separation > cohesin regulator complex > component SMC1/TTN8 (1); Cell cycle organisation > mitosis and meiosis > sister chromatid separation > cohesin regulator complex > component SMC3/TTN7 (2); Cell cycle organisation > mitosis and meiosis > sister chromatid separation > cohesin regulator complex > mitotic-specific Kleisin-type component SCC1 (4); Cell cycle organisation > mitosis and meiosis > sister chromatid separation > cohesin regulator complex > meiotic-specific Kleisin-type component SYN1 (2); Cell cycle organisation > mitosis and meiosis > sister chromatid separation > cohesin regulator complex > component SCC3 (1)

Cell cycle organisation > mitosis and meiosis > sister chromatid separation > cohesin regulator complex > component SMC1/TTN8 (1):
- CAN.G771.28

Cell cycle organisation > mitosis and meiosis > sister chromatid separation > cohesin regulator complex > component SMC3/TTN7 (2):
CAN.G65.229, CAN.G2071.3

Cell cycle organisation > mitosis and meiosis > sister chromatid separation > cohesin regulator complex > mitotic-specific Kleisin-type component SCC1 (4):
- CAN.G691.14
- CAN.G473.78
- CAN.G1432.18
- CAN.G1393.14

Cell cycle organisation > mitosis and meiosis > sister chromatid separation > cohesin regulator complex > meiotic-specific Kleisin-type component SYN1 (2):
CAN.G1001.50, CAN.G1432.18

Cell cycle organisation > mitosis and meiosis > sister chromatid separation > cohesin regulator complex > component SCC3 (1):
- CAN.G13.21
